Pathway: Selenocompound metabolism - Facklamia hominis
KEGG pathway fhm00450
Organism: Facklamia hominis (Prokaryotes > Bacteria > Bacilli > Facklamia)
Genes are placed on KEGG's reference pathway by orthology. The organism may not use every step.
Class: Metabolism > Metabolism of other amino acids

Reactions
- L-Selenocysteine => L-Alanine + Hydrogen selenide. L-Selenocysteine + Reduced acceptor <=> Hydrogen selenide + L-Alanine + Acceptor (R03599, EC 4.4.1.16). Catalysed by cysteine desulfurase / selenocysteine lyase: R0V13_00815.
- Hydrogen selenide => Selenophosphoric acid. ATP + Hydrogen selenide + H2O <=> AMP + Selenophosphoric acid + Orthophosphate (R03595, EC 2.7.9.3). Catalysed by selenide, water dikinase: selD (R0V13_03110).
- L-Seryl-tRNA(Sec) + Selenophosphoric acid => L-Selenocysteinyl-tRNA(Sec). L-Seryl-tRNA(Sec) + Selenophosphoric acid <=> L-Selenocysteinyl-tRNA(Sec) + Orthophosphate (R08219, EC 2.9.1.1). Catalysed by L-seryl-tRNA(Ser) seleniumtransferase: selA (R0V13_03125).
- L-Selenocystathionine => Selenohomocysteine. L-Selenocystathionine + H2O <=> Selenohomocysteine + Ammonia + Pyruvate (R04941, EC 4.4.1.13). Catalysed by cysteine-S-conjugate beta-lyase: R0V13_08540; cysteine-S-conjugate beta-lyase: R0V13_06300.
- L-Selenomethionine => Selenomethionyl-tRNA(Met). ATP + L-Selenomethionine + tRNA(Met) <=> AMP + Diphosphate + Selenomethionyl-tRNA(Met) (R04773, EC 6.1.1.10). Catalysed by methionyl-tRNA synthetase: metG (R0V13_10015).
- Selenite => Hydrogen selenide. Hydrogen selenide + 3 NADP+ + 3 H2O <=> Selenite + 3 NADPH + 5 H+ (R03596, EC 1.8.1.9). Catalysed by thioredoxin reductase (NADPH): trxB (R0V13_10080).
- Methylselenic acid => Methaneselenol. 2 NADPH + 2 H+ + Methylselenic acid <=> 2 NADP+ + 2 H2O + Methaneselenol (R09372, EC 1.8.1.9). Catalysed by thioredoxin reductase (NADPH): trxB.
